Pathway: Furfural degradation - Rhizobium anhuiense bv. trifolii
KEGG pathway raw00365
Organism: Rhizobium anhuiense bv. trifolii (Prokaryotes > Bacteria > Alphaproteobacteria > Rhizobium)
The steps and any description are KEGG's general ones. This genome's genes are matched to them by orthology.
Class: Metabolism > Xenobiotics biodegradation and metabolism

## Reactions
* Furfural => 2-Furoate. Furfural + H2O + Oxygen <=> 2-Furoate + Hydrogen peroxide (R10212). Catalysed by 5-(hydroxymethyl)furfural/furfural oxidase: NE851_07995.
* 5-Hydroxymethyl-2-furaldehyde => 2,5-Furandicarboxylate. 5-Hydroxymethyl-2-furaldehyde + 3 Oxygen + 2 H2O <=> 2,5-Furandicarboxylate + 3 Hydrogen peroxide (R10858, EC 1.1.3.47). Catalysed by 5-(hydroxymethyl)furfural/furfural oxidase: NE851_07995.
